Organism: Halomonas nitroreducens. Proteins placed by automatic annotation (unreviewed entries).

Sub-pathway: CoA from (R)-pantothenate
Step 1 of 5: pantothenate kinase (EC 2.7.1.33). Genes: coaX (EKG36_14405, A0A431V2Q9)
  (R)-pantothenate + ATP = (R)-4'-phosphopantothenate + ADP + H(+) [RHEA:16373]
Step 3 of 5: phosphopantothenoylcysteine decarboxylase (EC 4.1.1.36); phosphopantothenate--cysteine ligase (CTP) (EC 6.3.2.5). Genes: coaBC (EKG36_10670, A0A431V2N1)
  N-[(R)-4-phosphopantothenoyl]-L-cysteine + H(+) = (R)-4'-phosphopantetheine + CO2 [RHEA:16793]
  (R)-4'-phosphopantothenate + L-cysteine + CTP = N-[(R)-4-phosphopantothenoyl]-L-cysteine + CMP + diphosphate + H(+) [RHEA:19397]
Step 4 of 5: pantetheine-phosphate adenylyltransferase (EC 2.7.7.3). Genes: coaD (EKG36_18440, A0A431UZS5)
  (R)-4'-phosphopantetheine + ATP + H(+) = 3'-dephospho-CoA + diphosphate [RHEA:19801]
Step 5 of 5: dephospho-CoA kinase (EC 2.7.1.24). Genes: coaE (EKG36_02660, A0A431V6X5)
  3'-dephospho-CoA + ATP = ADP + CoA + H(+) [RHEA:18245]

Pathway: coenzyme A biosynthesis (cofactor biosynthesis) in Halomonas nitroreducens.
